Amino acid metabolism > degradation > branched-chain amino acid > leucine > methylcrotonoyl-CoA carboxylase heterodimer
Anthoceros agrestis, MapMan bin assignment (PLAZA 5.0)

Identifier: 4.2.7.5.1
Parent bin: Amino acid metabolism > degradation > branched-chain amino acid > leucine
Child terms with annotated genes: Amino acid metabolism > degradation > branched-chain amino acid > leucine > methylcrotonoyl-CoA carboxylase heterodimer > subunit alpha (2); Amino acid metabolism > degradation > branched-chain amino acid > leucine > methylcrotonoyl-CoA carboxylase heterodimer > subunit beta (1)

Amino acid metabolism > degradation > branched-chain amino acid > leucine > methylcrotonoyl-CoA carboxylase heterodimer > subunit alpha (2):
AagrBONN_evm.TU.Sc2ySwM_362.1625 AagrBONN_evm.TU.Sc2ySwM_344.1986

Amino acid metabolism > degradation > branched-chain amino acid > leucine > methylcrotonoyl-CoA carboxylase heterodimer > subunit beta (1):
AagrBONN_evm.TU.Sc2ySwM_368.3420
